Isopentenyl diphosphate biosynthesis via DXP pathway in Allorhizobium borbori

Class: Isoprenoid biosynthesis. Proteins placed by automatic annotation (unreviewed entries).

Sub-pathway: isopentenyl diphosphate from 1-deoxy-D-xylulose 5-phosphate
Step 1 of 6: 1-deoxy-D-xylulose-5-phosphate reductoisomerase (EC 1.1.1.267). Genes: dxr (GGQ66_000722, A0A7W6JZ36)
  2-C-methyl-D-erythritol 4-phosphate + NADP(+) = 1-deoxy-D-xylulose 5-phosphate + NADPH + H(+) [RHEA:13717]
Step 3 of 6: 4-(cytidine 5'-diphospho)-2-C-methyl-D-erythritol kinase (EC 2.7.1.148). Genes: ispE (GGQ66_002869, A0A7W6K307)
  4-CDP-2-C-methyl-D-erythritol + ATP = 4-CDP-2-C-methyl-D-erythritol 2-phosphate + ADP + H(+) [RHEA:18437]
Step 4 of 6: 2-C-methyl-D-erythritol 2,4-cyclodiphosphate synthase (EC 4.6.1.12); 2-C-methyl-D-erythritol 4-phosphate cytidylyltransferase (EC 2.7.7.60). Genes: ispDF (GGQ66_001033, A0A7W6JZP1)
  4-CDP-2-C-methyl-D-erythritol 2-phosphate = 2-C-methyl-D-erythritol 2,4-cyclic diphosphate + CMP [RHEA:23864]
  2-C-methyl-D-erythritol 4-phosphate + CTP + H(+) = 4-CDP-2-C-methyl-D-erythritol + diphosphate [RHEA:13429]
Step 5 of 6: (E)-4-hydroxy-3-methylbut-2-enyl-diphosphate synthase (flavodoxin) (EC 1.17.7.3). Genes: ispG (GGQ66_002515, A0A7W6K2L5)
  (2E)-4-hydroxy-3-methylbut-2-enyl diphosphate + oxidized [flavodoxin] + H2O + 2 H(+) = 2-C-methyl-D-erythritol 2,4-cyclic diphosphate + reduced [flavodoxin] [RHEA:43604]
Step 6 of 6: 4-hydroxy-3-methylbut-2-enyl diphosphate reductase (EC 1.17.7.4). Genes: ispH (GGQ66_002928, A0A7W6K377)
  dimethylallyl diphosphate + 2 oxidized [2Fe-2S]-[ferredoxin] + H2O = (2E)-4-hydroxy-3-methylbut-2-enyl diphosphate + 2 reduced [2Fe-2S]-[ferredoxin] + 2 H(+) [RHEA:24825]
  isopentenyl diphosphate + 2 oxidized [2Fe-2S]-[ferredoxin] + H2O = (2E)-4-hydroxy-3-methylbut-2-enyl diphosphate + 2 reduced [2Fe-2S]-[ferredoxin] + 2 H(+) [RHEA:24488]
